Tetrahydrofolate interconversion in Leuconostoc mesenteroides subsp. mesenteroides ATCC 8293

Class: One-carbon metabolism. Proteins placed by automatic annotation (unreviewed entries).

Member: methylenetetrahydrofolate reductase (NADH) (EC 1.5.1.54); methylenetetrahydrofolate reductase [NAD(P)H] (EC 1.5.1.20). Genes: LEUM_1795 (Q03V90)
  (6S)-5-methyl-5,6,7,8-tetrahydrofolate + NAD(+) = (6R)-5,10-methylene-5,6,7,8-tetrahydrofolate + NADH + H(+) [RHEA:19821]
